Organism: Granulicella sibirica. Proteins placed by automatic annotation (unreviewed entries).

Member: ribonucleoside-diphosphate reductase (EC 1.17.4.1). Genes: GRAN_1398 (A0A4Q0T7K2), GRAN_1399 (A0A4Q0T7U4)
  a 2'-deoxyribonucleoside 5'-diphosphate + [thioredoxin]-disulfide + H2O = a ribonucleoside 5'-diphosphate + [thioredoxin]-dithiol [RHEA:23252]

Pathway: DNA replication (genetic information processing) in Granulicella sibirica.
